One subsystem of EMBL GEMs Corynebacterium humireducens NBRC 106098 DSM 45392, a genome-scale metabolic model of Corynebacterium humireducens NBRC 106098 DSM 45392: 22 reactions and 26 genes.
The model file names no subsystems; reactions are grouped by the subsystem or pathway that their identifiers have in BiGG, VMH, KEGG or MetaCyc, so a group may be only a fragment of its pathway.

1. Alcohol dehydrogenase (ethanol, NADP), EC 1.1.1.1, 1.1.1.184, 1.1.1.2
   Ethanol + NADP+ <-> Acetaldehyde + H+ + NADPH  (cytosol)
   Genes: WP_040084618.1

2. Enolase, EC 4.2.1.11
   D-Glycerate 2-phosphate <-> H2O + Phosphoenolpyruvate  (cytosol)
   Genes: WP_040085400.1

3. Pyruvate kinase, EC 2.7.1.40
   ADP + H+ + Phosphoenolpyruvate -> ATP + Pyruvate  (cytosol)
   Genes: WP_040086159.1 or WP_082028464.1

4. L-lactate dehydrogenase, EC 1.1.1.27
   L-Lactate + NAD+ <-> H+ + NADH + Pyruvate  (cytosol)
   Genes: WP_040086984.1

5. Pyruvate dehydrogenase, EC 2.3.1.12
   CoA + NAD+ + Pyruvate -> Acetyl-CoA + CO2 + NADH  (cytosol)
   Genes: WP_040084738.1 and WP_040086344.1 and WP_052437846.1

6. Fructose-bisphosphate aldolase, EC 4.1.2.13
   D-Fructose 1,6-bisphosphate <-> Dihydroxyacetone phosphate + Glyceraldehyde 3-phosphate  (cytosol)
   Genes: WP_040086852.1

7. Triose-phosphate isomerase, EC 5.3.1.1
   Dihydroxyacetone phosphate <-> Glyceraldehyde 3-phosphate  (cytosol)
   Genes: WP_040085905.1

8. Glyceraldehyde-3-phosphate dehydrogenase, EC 1.2.1.59
   Glyceraldehyde 3-phosphate + NAD+ + Phosphate <-> 3-Phospho-D-glyceroyl phosphate + H+ + NADH  (cytosol)
   Genes: WP_040085365.1 or WP_040085907.1

9. Phosphoglycerate kinase, EC 2.7.2.3
   3-Phospho-D-glycerate + ATP <-> 3-Phospho-D-glyceroyl phosphate + ADP  (cytosol)
   Genes: WP_040085906.1

10. Fructose-bisphosphatase, EC 3.1.3.11
   D-Fructose 1,6-bisphosphate + H2O -> D-Fructose 6-phosphate + Phosphate  (cytosol)
   Genes: WP_040085131.1 or WP_040085439.1

11. Glucose-6-phosphate isomerase, EC 5.3.1.9
   D-Glucose 6-phosphate <-> D-Fructose 6-phosphate  (cytosol)
   Genes: WP_040085252.1

12. Glycine-cleavage complex, EC 1.8.1.4
   NAD+ + Dihydrolipolprotein -> H+ + NADH + Lipoylprotein  (cytosol)

13. PEPCK re, EC 4.1.1.32
   GTP + Oxaloacetate -> CO2 + GDP + Phosphoenolpyruvate  (cytosol)
   Genes: WP_040086929.1

14. Phosphoglycerate mutase, EC 5.4.2.12
   D-Glycerate 2-phosphate <-> 3-Phospho-D-glycerate  (cytosol)
   Genes: WP_040084757.1 or WP_040084781.1 or WP_040086316.1

15. Glucose-6-phosphate phosphatase, EC 3.1.3.9
   D-Glucose 6-phosphate + H2O -> D-Glucose + Phosphate  (cytosol)
   Genes: WP_040085349.1

16. Hexokinase (D-glucose:ATP), EC 2.7.1.2
   ATP + D-Glucose -> ADP + D-Glucose 6-phosphate + H+  (cytosol)
   Genes: WP_040086247.1

17. 1,4-alpha-glucan branching enzyme (glycogen -> bglycogen), EC 2.4.1.18
   Glycogen -> Branching glycogen  (cytosol)
   Genes: WP_040085623.1

18. Glycogen phosphorylase, EC 2.4.1.1
   Branching glycogen + Phosphate -> D-Glucose 1-phosphate  (cytosol)
   Genes: WP_040086157.1

19. Glucose-1-phosphate adenylyltransferase, EC 2.7.7.27
   ATP + D-Glucose 1-phosphate + H+ -> ADPglucose + Diphosphate  (cytosol)
   Genes: WP_040085524.1

20. Glycogen synthase (ADPGlc), EC 2.4.1.21
   ADPglucose -> ADP + Glycogen + H+  (cytosol)

21. Glycogen phosphorylase
   Glycogen + Phosphate -> D-Glucose 1-phosphate  (cytosol)
   Genes: WP_040085623.1 or WP_040086157.1

22. Glycogen debranching enzyme (bglycogen -> glycogen), EC 2.4.1.18
   Branching glycogen -> Glycogen  (cytosol)
   Genes: WP_040086182.1

Subsystem: Glycolysis / Gluconeogenesis